Organism: Vreelandella andesensis. Proteins placed by automatic annotation (unreviewed entries).

Sub-pathway: XMP from IMP
Step 1 of 1: IMP dehydrogenase (EC 1.1.1.205). Genes: guaB (ELY33_02700, A0A433KUN3)
  IMP + NAD(+) + H2O = XMP + NADH + H(+) [RHEA:11708]

Pathway: XMP biosynthesis via de novo pathway (purine metabolism) in Vreelandella andesensis.
